Purine nucleoside salvage in Cellulomonas uda

Class: Purine metabolism. Proteins placed by automatic annotation (unreviewed entries).

Member: purine-nucleoside phosphorylase (EC 2.4.2.1). Genes: CUD01_12190 (A0A4Y3KCN5)
  a purine 2'-deoxy-D-ribonucleoside + phosphate = a purine nucleobase + 2-deoxy-alpha-D-ribose 1-phosphate [RHEA:36431]
